# Histidine metabolism - Chryseobacterium indoltheticum
KEGG pathway cil00340
Organism: Chryseobacterium indoltheticum (Prokaryotes > Bacteria > Bacteroidota > Chryseobacterium)
Projected from a reference pathway through KEGG orthologs, so not all of it need apply to this organism.
Class: Metabolism > Amino acid metabolism

Histidine biosynthesis, PRPP => histidine (module M00026, complete in this genome):
1. 5-Phospho-alpha-D-ribose 1-diphosphate <=> 1-(5-Phospho-D-ribosyl)-ATP. 1-(5-Phospho-D-ribosyl)-ATP + Diphosphate <=> ATP + 5-Phospho-alpha-D-ribose 1-diphosphate (R01071, EC 2.4.2.17). Catalysed by ATP phosphoribosyltransferase: EG358_11980.
2. 1-(5-Phospho-D-ribosyl)-ATP => Phosphoribosyl-AMP. 1-(5-Phospho-D-ribosyl)-ATP + H2O <=> Phosphoribosyl-AMP + Diphosphate (R04035, EC 3.6.1.31). Catalysed by phosphoribosyl-AMP cyclohydrolase / phosphoribosyl-ATP pyrophosphohydrolase: EG358_12015.
3. Phosphoribosyl-AMP => 5-(5-Phospho-D-ribosylaminoformimino)-1-(5-phosphoribosyl)-imidazole-4-carboxamide. Phosphoribosyl-AMP + H2O <=> 5-(5-Phospho-D-ribosylaminoformimino)-1-(5-phosphoribosyl)-imidazole-4-carboxamide (R04037, EC 3.5.4.19). Catalysed by phosphoribosyl-AMP cyclohydrolase / phosphoribosyl-ATP pyrophosphohydrolase: EG358_12015.
4. 5-(5-Phospho-D-ribosylaminoformimino)-1-(5-phosphoribosyl)-imidazole-4-carboxamide <=> N-(5'-Phospho-D-1'-ribulosylformimino)-5-amino-1-(5''-phospho-D-ribosyl)-4-imidazolecarboxamide (R04640, EC 5.3.1.16). Catalysed by phosphoribosylformimino-5-aminoimidazole carboxamide ribotide isomerase: hisA (EG358_12005).
5. N-(5'-Phospho-D-1'-ribulosylformimino)-5-amino-1-(5''-phospho-D-ribosyl)-4-imidazolecarboxamide => D-erythro-1-(Imidazol-4-yl)glycerol 3-phosphate. N-(5'-Phospho-D-1'-ribulosylformimino)-5-amino-1-(5''-phospho-D-ribosyl)-4-imidazolecarboxamide + L-Glutamine <=> D-erythro-1-(Imidazol-4-yl)glycerol 3-phosphate + 1-(5'-Phosphoribosyl)-5-amino-4-imidazolecarboxamide + L-Glutamate (R04558, EC 4.3.2.10). Catalysed by imidazole glycerol-phosphate synthase subunit HisF: hisF (EG358_12010); imidazole glycerol-phosphate synthase subunit HisH: hisH (EG358_12000).
6. D-erythro-1-(Imidazol-4-yl)glycerol 3-phosphate => 3-(Imidazol-4-yl)-2-oxopropyl phosphate. D-erythro-1-(Imidazol-4-yl)glycerol 3-phosphate <=> 3-(Imidazol-4-yl)-2-oxopropyl phosphate + H2O (R03457, EC 4.2.1.19). Catalysed by imidazoleglycerol-phosphate dehydratase / histidinol-phosphatase: hisB (EG358_11995).
7. 3-(Imidazol-4-yl)-2-oxopropyl phosphate <=> L-Histidinol phosphate. L-Histidinol phosphate + 2-Oxoglutarate <=> 3-(Imidazol-4-yl)-2-oxopropyl phosphate + L-Glutamate (R03243, EC 2.6.1.9). Catalysed by histidinol-phosphate aminotransferase: hisC (EG358_11990).
8. L-Histidinol phosphate => L-Histidinol. L-Histidinol phosphate + H2O <=> L-Histidinol + Orthophosphate (R03013, EC 3.1.3.15). Catalysed by imidazoleglycerol-phosphate dehydratase / histidinol-phosphatase: hisB.
9. L-Histidinol => L-Histidinal. L-Histidinol + NAD+ <=> L-Histidinal + NADH + H+ (R03012, EC 1.1.1.23). Catalysed by histidinol dehydrogenase: hisD (EG358_11985).
10. L-Histidinal => L-Histidine. L-Histidinal + H2O + NAD+ <=> L-Histidine + NADH + H+ (R01163, EC 1.1.1.23). Catalysed by histidinol dehydrogenase: hisD.

Histidine degradation, histidine => N-formiminoglutamate => glutamate (module M00045, complete in this genome):
1. L-Histidine => Urocanate. L-Histidine <=> Urocanate + Ammonia (R01168, EC 4.3.1.3). Catalysed by histidine ammonia-lyase: EG358_00175, hutH (EG358_18110).
2. Urocanate => 4-Imidazolone-5-propanoate. 4-Imidazolone-5-propanoate <=> Urocanate + H2O (R02914, EC 4.2.1.49). Catalysed by urocanate hydratase: EG358_09670.
3. 4-Imidazolone-5-propanoate => N-Formimino-L-glutamate. 4-Imidazolone-5-propanoate + H2O <=> N-Formimino-L-glutamate (R02288, EC 3.5.2.7). Catalysed by imidazolonepropionase: EG358_18770.
4. N-Formimino-L-glutamate => N-Formyl-L-glutamate. Reaction R02286. No gene is listed for this step.
5. N-Formyl-L-glutamate => L-Glutamate. Reaction R00525. No gene is listed for this step.
- Alternative to steps 4-5: N-Formimino-L-glutamate => L-Glutamate. N-Formimino-L-glutamate + H2O <=> L-Glutamate + Formamide (R02285, EC 3.5.3.8). Catalysed by formiminoglutamase: hutG (EG358_18760).

Further reactions:
- L-Histidine => Hercynine. L-Histidine + 3 S-Adenosyl-L-methionine + H+ <=> Hercynine + 3 S-Adenosyl-L-homocysteine (R01169, EC 2.1.1.44). Catalysed by L-histidine Nalpha-methyltransferase: EG358_16925.
- Imidazole-4-acetaldehyde => Imidazole-4-acetate. Imidazole-4-acetaldehyde + NAD+ + H2O <=> Imidazole-4-acetate + NADH + H+ (R04065, EC 1.2.1.3). Catalysed by aldehyde dehydrogenase (NAD+): EG358_13250.

Modules complete in this genome:
- Histidine biosynthesis, PRPP => histidine (M00026)
- Histidine degradation, histidine => N-formiminoglutamate => glutamate (M00045)
